# RNA processing > organelle machinery > pre-mRNA splicing > mitochondrial RNA splicing > group-II intron splicing > splicing factor (mPTH)

Organism: Fragaria vesca
Source: MapMan bin assignment (PLAZA 5.0)

Genes assigned to this bin (1):
- FvH4_3g45460

Identifier: 16.11.4.2.1.9
Parent bin: RNA processing > organelle machinery > pre-mRNA splicing > mitochondrial RNA splicing > group-II intron splicing
